Fatty acid degradation - Fusarium oxysporum
KEGG pathway fox00071
Organism: Fusarium oxysporum (Eukaryotes > Fungi > Ascomycetes > Sordariomycetes)
The steps and any description are KEGG's general ones. This genome's genes are matched to them by orthology.
Class: Metabolism > Lipid metabolism

beta-Oxidation (module M00087, complete in this genome):
1. Palmitoyl-CoA => trans-Hexadec-2-enoyl-CoA. Palmitoyl-CoA + FAD <=> trans-Hexadec-2-enoyl-CoA + FADH2 (R01279, EC 1.3.3.6, 1.3.8.7). Catalysed by acyl-CoA oxidase: FOXG_03887, FOXG_06892, FOXG_06904, FOXG_12406, FOXG_14131, FOXG_16118, FOXG_16260, FOXG_16272; acyl-CoA dehydrogenase: FOXG_07887, FOXG_12893, FOXG_12977, FOXG_15194.
2. trans-Hexadec-2-enoyl-CoA <=> (S)-3-Hydroxyhexadecanoyl-CoA. (S)-3-Hydroxyhexadecanoyl-CoA <=> trans-Hexadec-2-enoyl-CoA + H2O (R04738, EC 4.2.1.17). Catalysed by enoyl-CoA hydratase: FOXG_01408, FOXG_02126, FOXG_13406.
3. (S)-3-Hydroxyhexadecanoyl-CoA <=> 3-Oxopalmitoyl-CoA. (S)-3-Hydroxyhexadecanoyl-CoA + NAD+ <=> 3-Oxopalmitoyl-CoA + NADH + H+ (R04737, EC 1.1.1.35). Catalysed by 3-hydroxyacyl-CoA dehydrogenase: FOXG_15310.
4. 3-Oxopalmitoyl-CoA <=> Tetradecanoyl-CoA + Acetyl-CoA. Tetradecanoyl-CoA + Acetyl-CoA <=> CoA + 3-Oxopalmitoyl-CoA (R03991, EC 2.3.1.16). Catalysed by acetyl-CoA acyltransferase 1: FOXG_02954, FOXG_04827, FOXG_06200, FOXG_11385, FOXG_13516.
5. Tetradecanoyl-CoA => trans-Tetradec-2-enoyl-CoA. Tetradecanoyl-CoA + FAD <=> trans-Tetradec-2-enoyl-CoA + FADH2 (R03990, EC 1.3.3.6, 1.3.8.7). Catalysed by acyl-CoA oxidase: FOXG_03887, FOXG_06892, FOXG_06904, FOXG_12406, FOXG_14131, FOXG_16118, FOXG_16260, FOXG_16272; acyl-CoA dehydrogenase: FOXG_07887, FOXG_12893, FOXG_12977, FOXG_15194.
6. trans-Tetradec-2-enoyl-CoA <=> (S)-3-Hydroxytetradecanoyl-CoA. (S)-3-Hydroxytetradecanoyl-CoA <=> trans-Tetradec-2-enoyl-CoA + H2O (R04740, EC 4.2.1.17). Catalysed by enoyl-CoA hydratase: FOXG_01408, FOXG_02126, FOXG_13406.
7. (S)-3-Hydroxytetradecanoyl-CoA <=> 3-Oxotetradecanoyl-CoA. (S)-3-Hydroxytetradecanoyl-CoA + NAD+ <=> 3-Oxotetradecanoyl-CoA + NADH (R04739, EC 1.1.1.35). Catalysed by 3-hydroxyacyl-CoA dehydrogenase: FOXG_15310.
8. 3-Oxotetradecanoyl-CoA <=> Lauroyl-CoA + Acetyl-CoA. Lauroyl-CoA + Acetyl-CoA <=> CoA + 3-Oxotetradecanoyl-CoA (R03858, EC 2.3.1.16). Catalysed by acetyl-CoA acyltransferase 1: FOXG_02954, FOXG_04827, FOXG_06200, FOXG_11385, FOXG_13516.
9. Lauroyl-CoA => 2-trans-Dodecenoyl-CoA. Lauroyl-CoA + FAD <=> 2-trans-Dodecenoyl-CoA + FADH2 (R03857, EC 1.3.3.6, 1.3.8.7). Catalysed by acyl-CoA oxidase: FOXG_03887, FOXG_06892, FOXG_06904, FOXG_12406, FOXG_14131, FOXG_16118, FOXG_16260, FOXG_16272; acyl-CoA dehydrogenase: FOXG_07887, FOXG_12893, FOXG_12977, FOXG_15194.
10. 2-trans-Dodecenoyl-CoA <=> (S)-3-Hydroxydodecanoyl-CoA. (S)-3-Hydroxydodecanoyl-CoA <=> 2-trans-Dodecenoyl-CoA + H2O (R04170, EC 4.2.1.17). Catalysed by enoyl-CoA hydratase: FOXG_01408, FOXG_02126, FOXG_13406.
11. (S)-3-Hydroxydodecanoyl-CoA <=> 3-Oxododecanoyl-CoA. (S)-3-Hydroxydodecanoyl-CoA + NAD+ <=> 3-Oxododecanoyl-CoA + NADH + H+ (R04741, EC 1.1.1.35). Catalysed by 3-hydroxyacyl-CoA dehydrogenase: FOXG_15310.
12. 3-Oxododecanoyl-CoA <=> Decanoyl-CoA + Acetyl-CoA. Decanoyl-CoA + Acetyl-CoA <=> CoA + 3-Oxododecanoyl-CoA (R04742, EC 2.3.1.16). Catalysed by acetyl-CoA acyltransferase 1: FOXG_02954, FOXG_04827, FOXG_06200, FOXG_11385, FOXG_13516.
13. Decanoyl-CoA => trans-Dec-2-enoyl-CoA. Decanoyl-CoA + FAD <=> trans-Dec-2-enoyl-CoA + FADH2 (R04754, EC 1.3.3.6, 1.3.8.7). Catalysed by acyl-CoA oxidase: FOXG_03887, FOXG_06892, FOXG_06904, FOXG_12406, FOXG_14131, FOXG_16118, FOXG_16260, FOXG_16272; acyl-CoA dehydrogenase: FOXG_07887, FOXG_12893, FOXG_12977, FOXG_15194.
14. trans-Dec-2-enoyl-CoA <=> (S)-Hydroxydecanoyl-CoA. (S)-Hydroxydecanoyl-CoA <=> trans-Dec-2-enoyl-CoA + H2O (R04744, EC 4.2.1.17). Catalysed by enoyl-CoA hydratase: FOXG_01408, FOXG_02126, FOXG_13406.
15. (S)-Hydroxydecanoyl-CoA <=> 3-Oxodecanoyl-CoA. (S)-Hydroxydecanoyl-CoA + NAD+ <=> 3-Oxodecanoyl-CoA + NADH + H+ (R04743, EC 1.1.1.35). Catalysed by 3-hydroxyacyl-CoA dehydrogenase: FOXG_15310.
16. 3-Oxodecanoyl-CoA <=> Octanoyl-CoA + Acetyl-CoA. Octanoyl-CoA + Acetyl-CoA <=> CoA + 3-Oxodecanoyl-CoA (R03778, EC 2.3.1.16). Catalysed by acetyl-CoA acyltransferase 1: FOXG_02954, FOXG_04827, FOXG_06200, FOXG_11385, FOXG_13516.
17. Octanoyl-CoA => trans-Oct-2-enoyl-CoA. Octanoyl-CoA + FAD <=> trans-Oct-2-enoyl-CoA + FADH2 (R03777, EC 1.3.3.6, 1.3.8.7). Catalysed by acyl-CoA oxidase: FOXG_03887, FOXG_06892, FOXG_06904, FOXG_12406, FOXG_14131, FOXG_16118, FOXG_16260, FOXG_16272; acyl-CoA dehydrogenase: FOXG_07887, FOXG_12893, FOXG_12977, FOXG_15194.
18. trans-Oct-2-enoyl-CoA <=> (S)-3-Hydroxyoctanoyl-CoA. (S)-3-Hydroxyoctanoyl-CoA <=> trans-Oct-2-enoyl-CoA + H2O (R04746, EC 4.2.1.17). Catalysed by enoyl-CoA hydratase: FOXG_01408, FOXG_02126, FOXG_13406.
19. (S)-3-Hydroxyoctanoyl-CoA <=> 3-Oxooctanoyl-CoA. (S)-3-Hydroxyoctanoyl-CoA + NAD+ <=> 3-Oxooctanoyl-CoA + NADH + H+ (R04745, EC 1.1.1.35). Catalysed by 3-hydroxyacyl-CoA dehydrogenase: FOXG_15310.
20. 3-Oxooctanoyl-CoA <=> Hexanoyl-CoA + Acetyl-CoA. Hexanoyl-CoA + Acetyl-CoA <=> CoA + 3-Oxooctanoyl-CoA (R04747, EC 2.3.1.16). Catalysed by acetyl-CoA acyltransferase 1: FOXG_02954, FOXG_04827, FOXG_06200, FOXG_11385, FOXG_13516.
21. Hexanoyl-CoA => trans-Hex-2-enoyl-CoA. Hexanoyl-CoA + FAD <=> trans-Hex-2-enoyl-CoA + FADH2 (R04751, EC 1.3.3.6, 1.3.8.5, 1.3.8.7). Catalysed by acyl-CoA oxidase: FOXG_03887, FOXG_06892, FOXG_06904, FOXG_12406, FOXG_14131, FOXG_16118, FOXG_16260, FOXG_16272; acyl-CoA dehydrogenase: FOXG_07887, FOXG_12893, FOXG_12977, FOXG_15194; short-chain 2-methylacyl-CoA dehydrogenase: FOXG_08409.
22. trans-Hex-2-enoyl-CoA <=> (S)-Hydroxyhexanoyl-CoA. (S)-Hydroxyhexanoyl-CoA <=> trans-Hex-2-enoyl-CoA + H2O (R04749, EC 4.2.1.17). Catalysed by enoyl-CoA hydratase: FOXG_01408, FOXG_02126, FOXG_13406.
23. (S)-Hydroxyhexanoyl-CoA <=> 3-Oxohexanoyl-CoA. (S)-Hydroxyhexanoyl-CoA + NAD+ <=> 3-Oxohexanoyl-CoA + NADH + H+ (R04748, EC 1.1.1.35). Catalysed by 3-hydroxyacyl-CoA dehydrogenase: FOXG_15310.
24. 3-Oxohexanoyl-CoA <=> Butanoyl-CoA + Acetyl-CoA. Acetyl-CoA + Butanoyl-CoA <=> CoA + 3-Oxohexanoyl-CoA (R01177, EC 2.3.1.16, 2.3.1.9). Catalysed by acetyl-CoA C-acetyltransferase: FOXG_05921, FOXG_08599, FOXG_16673, FOXG_16735; acetyl-CoA acyltransferase 1: FOXG_02954, FOXG_04827, FOXG_06200, FOXG_11385, FOXG_13516.
25. Butanoyl-CoA => Crotonoyl-CoA. Butanoyl-CoA + FAD <=> FADH2 + Crotonoyl-CoA (R01175, EC 1.3.3.6, 1.3.8.7). Catalysed by acyl-CoA oxidase: FOXG_03887, FOXG_06892, FOXG_06904, FOXG_12406, FOXG_14131, FOXG_16118, FOXG_16260, FOXG_16272; acyl-CoA dehydrogenase: FOXG_07887, FOXG_12893, FOXG_12977, FOXG_15194; short-chain 2-methylacyl-CoA dehydrogenase: FOXG_08409.
26. Crotonoyl-CoA <=> (S)-3-Hydroxybutanoyl-CoA. (S)-3-Hydroxybutanoyl-CoA <=> Crotonoyl-CoA + H2O (R03026, EC 4.2.1.17). Catalysed by enoyl-CoA hydratase: FOXG_01408, FOXG_02126, FOXG_13406.
27. (S)-3-Hydroxybutanoyl-CoA <=> Acetoacetyl-CoA. (S)-3-Hydroxybutanoyl-CoA + NAD+ <=> Acetoacetyl-CoA + NADH + H+ (R01975, EC 1.1.1.35). Catalysed by 3-hydroxyacyl-CoA dehydrogenase: FOXG_15310.
28. Acetoacetyl-CoA <=> Acetyl-CoA. 2 Acetyl-CoA <=> CoA + Acetoacetyl-CoA (R00238, EC 2.3.1.16, 2.3.1.9). Catalysed by acetyl-CoA C-acetyltransferase: FOXG_05921, FOXG_08599, FOXG_16673, FOXG_16735; acetyl-CoA acyltransferase 1: FOXG_02954, FOXG_04827, FOXG_06200, FOXG_11385, FOXG_13516.

Further reactions:
Hexadecanoic acid <=> Palmitoyl-CoA. ATP + Hexadecanoic acid + CoA <=> AMP + Palmitoyl-CoA + Diphosphate (R01280, EC 6.2.1.3). Catalysed by long-chain-fatty-acid---CoA ligase: FOXG_03354, FOXG_11294.
Glutaryl-CoA => Crotonoyl-CoA. Glutaryl-CoA + FAD <=> FADH2 + Crotonoyl-CoA + CO2 (R02487, EC 1.3.8.6). Catalysed by glutaryl-CoA dehydrogenase: FOXG_10219, FOXG_12736.
cis,cis-3,6-Dodecadienoyl-CoA <=> trans,cis-Lauro-2,6-dienoyl-CoA (R04756, EC 5.3.3.8). Catalysed by Delta3-Delta2-enoyl-CoA isomerase: FOXG_07379, FOXG_09341.
Primary alcohol <=> Aldehyde. Primary alcohol + NAD+ <=> Aldehyde + NADH + H+ (R00623, EC 1.1.1.1). Catalysed by S-(hydroxymethyl)glutathione dehydrogenase / alcohol dehydrogenase: FOXG_05205; alcohol dehydrogenase, propanol-preferring: FOXG_02761, FOXG_03863, FOXG_04369, FOXG_04702, FOXG_04801, FOXG_06821, FOXG_06859, FOXG_06962, FOXG_07153, FOXG_07163, FOXG_07414, FOXG_08815, FOXG_09858, FOXG_10782, FOXG_11929, FOXG_12790, FOXG_15302, FOXG_16151, FOXG_16228, FOXG_17476.
Aldehyde <=> Fatty acid. Aldehyde + NAD+ + H2O <=> Fatty acid + NADH + H+ (R00631, EC 1.2.1.3). Catalysed by aldehyde dehydrogenase (NAD+): FOXG_00928, FOXG_01338, FOXG_03898, FOXG_04303, FOXG_07417, FOXG_07463, FOXG_08998, FOXG_10011, FOXG_10755, FOXG_11443, FOXG_16962, FOXG_16973, FOXG_17238.
Fatty acid => alpha-Hydroxy fatty acid. [Reduced NADPH---hemoprotein reductase] + Fatty acid + Oxygen <=> alpha-Hydroxy fatty acid + [Oxidized NADPH---hemoprotein reductase] + H2O (R04121, EC 1.14.14.1). Catalysed by cytochrome P450 / NADPH-cytochrome P450 reductase: FOXG_04152, FOXG_15285, FOXG_17221, FOXG_17581.

Modules complete in this genome:
beta-Oxidation, acyl-CoA synthesis (M00086)
beta-Oxidation (M00087)
